One subsystem of Oribacterium_sp._NK2B42_[OrispNK2B42_FD]-draft (thh32/MiMiC2), a genome-scale metabolic model of Oribacterium sp. NK2B42: 18 reactions and 5 genes.

reaction | equation | compartment | EC | gene rule | PMID
L-Glutamate:ammonia ligase (ADP-forming) | NH3 + ATP + L-Glutamate -> Phosphate + H+ + ADP + L-Glutamine | cytosol | 6.3.1.2 | scaffold00026_12875_13987 | -
citrate hydroxymutase | Citrate <-> Isocitrate | cytosol | 4.2.1.3, 4.2.1.4 | (scaffold00012_18332_20461 or scaffold00012_3367_5418) and scaffold00037_25749_26693 | -
Isocitrate:NADP+ oxidoreductase (decarboxylating) | NADP + Isocitrate -> CO2 + 2-Oxoglutarate + NADPH | cytosol | 1.1.1.42 | scaffold00012_6400_7395 | -
Isocitrate:NAD+ oxidoreductase (decarboxylating) | NAD + Isocitrate -> CO2 + NADH + 2-Oxoglutarate | cytosol | 1.1.1.286, 1.1.1.41 | scaffold00012_6400_7395 | -
Isocitrate:NADP+ oxidoreductase (decarboxylating) | NADP + Isocitrate <-> H+ + NADPH + Oxalosuccinate | cytosol | 1.1.1.42 | scaffold00012_6400_7395 | -
oxalosuccinate carboxy-lyase (2-oxoglutarate-forming) | H+ + Oxalosuccinate -> CO2 + 2-Oxoglutarate | cytosol | 1.1.1.42 | scaffold00012_6400_7395 | -
Isocitrate:NADP+ oxidoreductase | NADP + D-threo-Isocitric acid <-> H+ + NADPH + Oxalosuccinate | cytosol | 1.1.1.42 | scaffold00012_6400_7395 | -
Isocitrate:NADP+ oxidoreductase | NADP + D-erythro-Isocitric acid <-> H+ + NADPH + Oxalosuccinate | cytosol | 1.1.1.42 | scaffold00012_6400_7395 | -
isocitrate hydro-lyase (cis-aconitate-forming) | Isocitrate <-> H2O + cis-Aconitate | cytosol | 4.2.1.3, 4.2.1.4 | (scaffold00012_18332_20461 or scaffold00012_3367_5418) and scaffold00037_25749_26693 | -
citrate hydro-lyase (cis-aconitate-forming) | Citrate <-> H2O + cis-Aconitate | cytosol | 4.2.1.3, 4.2.1.4 | (scaffold00012_18332_20461 or scaffold00012_3367_5418) and scaffold00037_25749_26693 | -
isocitrate hydro-lyase (cis-aconitate-forming) | D-threo-Isocitric acid <-> H2O + cis-Aconitate | cytosol | 4.2.1.3, 4.2.1.4 | (scaffold00012_18332_20461 or scaffold00012_3367_5418) and scaffold00037_25749_26693 | -
isocitrate hydro-lyase (cis-aconitate-forming) | D-erythro-Isocitric acid <-> H2O + cis-Aconitate | cytosol | 4.2.1.3, 4.2.1.4 | (scaffold00012_18332_20461 or scaffold00012_3367_5418) and scaffold00037_25749_26693 | -
citrate hydroxymutase | Citrate <-> D-threo-Isocitric acid | cytosol | 4.2.1.3, 4.2.1.4 | (scaffold00012_18332_20461 or scaffold00012_3367_5418) and scaffold00037_25749_26693 | -
Isocitrate:NADP+ oxidoreductase (decarboxylating) | NADP + D-threo-Isocitric acid -> CO2 + 2-Oxoglutarate + NADPH | cytosol | 1.1.1.42 | scaffold00012_6400_7395 | -
citrate hydroxymutase | Citrate <-> D-erythro-Isocitric acid | cytosol | 4.2.1.3, 4.2.1.4 | (scaffold00012_18332_20461 or scaffold00012_3367_5418) and scaffold00037_25749_26693 | -
Isocitrate:NADP+ oxidoreductase (decarboxylating) | NADP + D-erythro-Isocitric acid -> CO2 + 2-Oxoglutarate + NADPH | cytosol | 1.1.1.42 | scaffold00012_6400_7395 | -
glutamine synthetase, putative | NH3 + ATP + Undecaprenyl-diphospho-N-acetylmuramoyl-(N-acetylglucosamine)-L-alanyl-D-glutamyl-L-lysyl-D-alanyl-D-alanine -> Phosphate + H+ + ADP + Undecaprenyl-diphospho-N-acetylmuramoyl-(N-acetylglucosamine)-L-alanyl-D-glutaminyl-L-lysyl-D-alanyl-D-alanine | cytosol | 6.3.1.2 | scaffold00026_12875_13987 | -
glutamine synthetase, putative | NH3 + ATP + Undecaprenyl-diphospho-N-acetylmuramoyl--N-acetylglucosamine-L-ala-D-glu-meso-2-6-diaminopimeloyl-D-ala-D-ala -> Phosphate + H+ + ADP + Undecaprenyl-diphospho-N-acetylmuramoyl-(N-acetylglucosamine)-L-alanyl-D-glutaminyl-meso-2,6-diaminopimeloyl-D-alanyl-D-alanine | cytosol | 6.3.1.2 | scaffold00026_12875_13987 | -

Genes: scaffold00026_12875_13987, scaffold00012_6400_7395, scaffold00012_18332_20461, scaffold00012_3367_5418, scaffold00037_25749_26693

Subsystem: L-glutamine biosynthesis III